NAD metabolism in Capnocytophaga leadbetteri DSM 22902
Subsystem of AGORA2 Capnocytophaga leadbetteri DSM 22902, a genome-scale metabolic model of Capnocytophaga leadbetteri DSM 22902, version 2.01. It holds 12 reactions and 11 genes.

- ATP + NAD+ → ADP + H+ + NADP+ in the cytosol. NAD Kinase (EC 2.7.1.23), encoded by C8P65_RS05035.
- dTTP + NAD+ → dTDP + H+ + NADP+ in the cytosol. NAD kinase (dTTP) (EC 2.7.1.23), encoded by C8P65_RS05035.
- ADP + H+ + NMN → ATP + N-Ribosylnicotinamide in the cytosol. NMN phosphatase (EC 3.1.3.2), encoded by C8P65_RS00110.
- phosphate + N-Ribosylnicotinamide ⇌ H+ + Nicotinamide + alpha-D-Ribose 1-phosphate in the cytosol. Purine-Nucleoside Phosphorylase (EC 2.4.2.-, 2.4.2.1), encoded by C8P65_RS06845 or C8P65_RS09945.
- H2O + Nicotinamide → Nicotinate + Ammonium in the cytosol. nicotinamidase (EC 3.5.1.19), encoded by pncA.
- H+ + Nicotinate + 5-Phospho-alpha-D-ribose 1-diphosphate → Nicotinate D-ribonucleotide + Diphosphate in the cytosol. NAPRTase (EC 2.4.2.11), encoded by pncB.
- ATP + H+ + Nicotinate D-ribonucleotide → Deamino-NAD+ + Diphosphate in the cytosol. Nicotinate-Nucleotide Adenylyltransferase (EC 2.7.7.1, 2.7.7.18), encoded by nadD.
- ATP + Deamino-NAD+ + Ammonium → AMP + H+ + NAD+ + Diphosphate in the cytosol. NAD synthase (nh3) (EC 6.3.1.5, 6.3.5.1), encoded by nadE or C8P65_RS11580.
- ATP + Deamino-NAD+ + L-glutamine + H2O → AMP + L-glutamate + H+ + NAD+ + Diphosphate in the cytosol. NAD Synthase (Glutamine-Hydrolysing) (EC 6.3.5.1), encoded by C8P65_RS11580.
- 5,6-Dimethylbenzimidazole + Nicotinate D-ribonucleotide → N1-(5-Phospho-alpha-D-ribosyl)-5,6-dimethylbenzimidazole + H+ + Nicotinate in the cytosol. Nicotinate-nucleotide dimethylbenzimidazole phosphoribosyltransferase (EC 2.4.2.21), no gene assigned.
- H+ + Nicotinate + alpha-D-Ribose 1-phosphate ⇌ Nicotinate D-ribonucleoside + phosphate in the cytosol. nucleotide phosphatase (EC 2.4.2.1), encoded by C8P65_RS09945 or C8P65_RS06845.
- H2O + Nicotinate D-ribonucleotide → Nicotinate D-ribonucleoside + phosphate in the cytosol. Nicotinate D-Ribonucleotide Phosphohydrolase (EC 3.1.3.-, 3.1.3.5), encoded by C8P65_RS08150 or C8P65_RS08155.